EMBL GEMs Marinobacter hydrocarbonoclasticus ATCC 49840: Purine and Pyrimidine Biosynthesis
Organism: Marinobacter hydrocarbonoclasticus ATCC 49840
21 reactions and 21 genes.
The model file names no subsystems; reactions are grouped by the subsystem or pathway that their identifiers have in BiGG, VMH, KEGG or MetaCyc, so a group may be only a fragment of its pathway.

1. Adenylosuccinate synthase, EC 6.3.4.4
   L-Aspartate + GTP + IMP => N6-(1,2-Dicarboxyethyl)-AMP + GDP + 2 H+ + Phosphate  (cytosol)
   Genes: MARHY_RS12660 [WP_014422146_1]

2. Adenylsuccinate lyase, EC 4.3.2.2
   N6-(1,2-Dicarboxyethyl)-AMP <=> AMP + Fumarate  (cytosol)
   Genes: purB [WP_014421218_1]

3. Adenylosuccinate lyase, EC 4.3.2.2
   (S)-2-[5-Amino-1-(5-phospho-D-ribosyl)imidazole-4-carboxamido]succinate <=> 5-Amino-1-(5-Phospho-D-ribosyl)imidazole-4-carboxamide + Fumarate  (cytosol)
   Genes: purB [WP_014421218_1]

4. Phosphoribosylaminoimidazolecarboxamide formyltransferase, EC 2.1.2.3
   10-Formyltetrahydrofolate + 5-Amino-1-(5-Phospho-D-ribosyl)imidazole-4-carboxamide <=> 5-Formamido-1-(5-phospho-D-ribosyl)imidazole-4-carboxamide + 5,6,7,8-Tetrahydrofolate  (cytosol)
   Genes: purH [WP_014422717_1]

5. IMP cyclohydrolase, EC 3.5.4.10
   H2O + IMP <=> 5-Formamido-1-(5-phospho-D-ribosyl)imidazole-4-carboxamide  (cytosol)
   Genes: purH [WP_014422717_1]

6. Phosphoribosylglycinamide formyltransferase, EC 2.1.2.2
   10-Formyltetrahydrofolate + N1-(5-Phospho-D-ribosyl)glycinamide <=> N2-Formyl-N1-(5-phospho-D-ribosyl)glycinamide + H+ + 5,6,7,8-Tetrahydrofolate  (cytosol)
   Genes: purN [WP_014421897_1]

7. Phosphoribosylformylglycinamidine synthase, EC 6.3.5.3
   ATP + N2-Formyl-N1-(5-phospho-D-ribosyl)glycinamide + L-Glutamine + H2O => ADP + 2-(Formamido)-N1-(5-phospho-D-ribosyl)acetamidine + L-Glutamate + H+ + Phosphate  (cytosol)
   Genes: purL [WP_014421946_1]

8. Phosphoribosylaminoimidazole synthase, EC 6.3.3.1
   ATP + 2-(Formamido)-N1-(5-phospho-D-ribosyl)acetamidine => ADP + 5-amino-1-(5-phospho-D-ribosyl)imidazole + 2 H+ + Phosphate  (cytosol)
   Genes: purM [WP_014421896_1]

9. Aspartate carbamoyltransferase, EC 2.1.3.2
   L-Aspartate + Carbamoyl phosphate => N-Carbamoyl-L-aspartate + H+ + Phosphate  (cytosol)
   Genes: MARHY_RS17450 [WP_022991331_1]

10. Dihydroorotase, EC 3.5.2.3
   (S)-Dihydroorotate + H2O <=> N-Carbamoyl-L-aspartate + H+  (cytosol)
   Genes: pyrC [WP_014421966_1] or MARHY_RS17445 [WP_014422990_1]

11. CTP synthase (glutamine), EC 6.3.4.2
   ATP + L-Glutamine + H2O + UTP => ADP + CTP + L-Glutamate + 2 H+ + Phosphate  (cytosol)
   Genes: pyrG [WP_011784435_1]

12. Dihydoorotic acid dehydrogenase  irreversible, EC 1.3.99.11
   (S)-Dihydroorotate + O2 => Hydrogen peroxide + Orotate  (cytosol)
   Genes: MARHY_RS10650 [WP_014421811_1]

13. Orotate phosphoribosyltransferase, EC 2.4.2.10
   Orotidine 5'-phosphate + Diphosphate <=> Orotate + 5-Phospho-alpha-D-ribose 1-diphosphate  (cytosol)
   Genes: pyrE [WP_011784091_1]

14. Glutamine phosphoribosyldiphosphate amidotransferase, EC 2.4.2.14
   L-Glutamine + H2O + 5-Phospho-alpha-D-ribose 1-diphosphate => L-Glutamate + Diphosphate + 5-Phospho-beta-D-ribosylamine  (cytosol)
   Genes: purF [WP_014421385_1]

15. Phosphoribosylglycinamide synthase, EC 6.3.4.13
   ATP + Glycine + 5-Phospho-beta-D-ribosylamine <=> ADP + N1-(5-Phospho-D-ribosyl)glycinamide + H+ + Phosphate  (cytosol)
   Genes: purD [WP_014422718_1]

16. GAR transformylase-T, EC 2.1.2.-
   ATP + Formate + N1-(5-Phospho-D-ribosyl)glycinamide => ADP + N2-Formyl-N1-(5-phospho-D-ribosyl)glycinamide + H+ + Phosphate  (cytosol)
   Genes: purT [WP_014421942_1]

17. IMP dehydrogenase, EC 1.1.1.205
   H2O + IMP + NAD+ => H+ + NADH + Xanthosine 5'-phosphate  (cytosol)
   Genes: MARHY_RS01010 [WP_011783821_1] or guaB [WP_022991076_1]

18. GMP synthase, EC 6.3.5.2
   ATP + Ammonium + Xanthosine 5'-phosphate => AMP + GMP + 2 H+ + Diphosphate  (cytosol)
   Genes: MARHY_RS05120 [WP_011785625_1]

19. GMP synthase, EC 6.3.5.2
   ATP + L-Glutamine + H2O + Xanthosine 5'-phosphate => AMP + L-Glutamate + GMP + 2 H+ + Diphosphate  (cytosol)
   Genes: MARHY_RS05120 [WP_011785625_1] or guaA [WP_014421253_1]

20. Orotidine-5'-phosphate decarboxylase, EC 4.1.1.23
   H+ + Orotidine 5'-phosphate => CO2 + UMP  (cytosol)
   Genes: pyrF [WP_014421818_1]

21. Phosphoribosylaminoimidazolesuccinocarboxamide synthase, EC 6.3.2.6
   5-amino-1-(5-phospho-D-ribosyl)imidazole-4-carboxylate + L-Aspartate + ATP => (S)-2-[5-Amino-1-(5-phospho-D-ribosyl)imidazole-4-carboxamido]succinate + ADP + H+ + Phosphate  (cytosol)
   Genes: purC [WP_011785172_1]